L-isoleucine biosynthesis in Pedobacter yulinensis

Class: Amino-acid biosynthesis. Proteins placed by automatic annotation (unreviewed entries).

Sub-pathway: 2-oxobutanoate from L-threonine
Step 1 of 1: threonine ammonia-lyase (EC 4.3.1.19). Genes: ilvA (C7T94_16825, A0A2T3HHE4)
  L-threonine = 2-oxobutanoate + NH4(+) [RHEA:22108]

Sub-pathway: L-isoleucine from 2-oxobutanoate
Step 1 of 4: acetolactate synthase (EC 2.2.1.6). Genes: ilvB (C7T94_16875, A0A2T3HHF7), ilvN (C7T94_16870, A0A2T3HHJ3)
  2 pyruvate + H(+) = (2S)-2-acetolactate + CO2 [RHEA:25249]
Step 2 of 4: ketol-acid reductoisomerase (NADP(+)) (EC 1.1.1.86); ketol-acid reductoisomerase [NAD(P)(+)] (EC 1.1.1.383). Genes: ilvC (C7T94_16860, A0A2T3HHL6)
  (2R)-2,3-dihydroxy-3-methylbutanoate + NADP(+) = (2S)-2-acetolactate + NADPH + H(+) [RHEA:22068]
  (2R,3R)-2,3-dihydroxy-3-methylpentanoate + NADP(+) = (S)-2-ethyl-2-hydroxy-3-oxobutanoate + NADPH + H(+) [RHEA:13493]
Step 3 of 4: dihydroxy-acid dehydratase (EC 4.2.1.9). Genes: ilvD (C7T94_16880, A0A2T3HHF9)
  (2R)-2,3-dihydroxy-3-methylbutanoate = 3-methyl-2-oxobutanoate + H2O [RHEA:24809]
  (2R,3R)-2,3-dihydroxy-3-methylpentanoate = (S)-3-methyl-2-oxopentanoate + H2O [RHEA:27694]
Step 4 of 4: branched-chain-amino-acid transaminase (EC 2.6.1.42). Genes: C7T94_01115 (A0A2T3HQU4)
  L-valine + 2-oxoglutarate = 3-methyl-2-oxobutanoate + L-glutamate [RHEA:24813]
  L-isoleucine + 2-oxoglutarate = (S)-3-methyl-2-oxopentanoate + L-glutamate [RHEA:24801]
  L-leucine + 2-oxoglutarate = 4-methyl-2-oxopentanoate + L-glutamate [RHEA:18321]
